A KEGG organism pathway
Organism: Pantoea alhagi (Prokaryotes > Bacteria > Enterobacteria > Pantoea)
The steps and any description are KEGG's general ones. This genome's genes are matched to them by orthology.

Reaction sequence 1 (genes listed for only part of it)
1) L-Glutamate => 4-Aminobutanoate. Reaction R00261. No gene is listed for this step.
2) 4-Aminobutanoate <=> Succinate semialdehyde. 4-Aminobutanoate + 2-Oxoglutarate <=> Succinate semialdehyde + L-Glutamate (R01648, EC 2.6.1.19). Catalysed by 4-aminobutyrate aminotransferase: B1H58_10690; 4-aminobutyrate aminotransferase / (S)-3-amino-2-methylpropionate transaminase / 5-aminovalerate transaminase: B1H58_14680.
3) Succinate semialdehyde => Succinate. Succinate semialdehyde + NAD+ + H2O <=> Succinate + NADH + H+ (R00713, EC 1.2.1.16, 1.2.1.24). Catalysed by succinate-semialdehyde dehydrogenase / glutarate-semialdehyde dehydrogenase: gabD (B1H58_10685), B1H58_20175, gabD (B1H58_05280); succinate-semialdehyde dehydrogenase: B1H58_02205. Alternatively: Succinate semialdehyde + NADP+ + H2O <=> Succinate + NADPH + H+ (R00714, EC 1.2.1.16, 1.2.1.79). Catalysed by succinate-semialdehyde dehydrogenase / glutarate-semialdehyde dehydrogenase: gabD, B1H58_20175; succinate-semialdehyde dehydrogenase: B1H58_02205.

Further reactions
* L-Glutamate <=> Ammonia + 2-Oxoglutarate. L-Glutamate + NAD+ + H2O <=> 2-Oxoglutarate + Ammonia + NADH + H+ (R00243, EC 1.4.1.3). Catalysed by glutamate dehydrogenase (NAD(P)+): B1H58_18880.
* L-Glutamate <=> Ammonia + 2-Oxoglutarate. L-Glutamate + NADP+ + H2O <=> 2-Oxoglutarate + Ammonia + NADPH + H+ (R00248, EC 1.4.1.13, 1.4.1.3). Catalysed by glutamate dehydrogenase (NAD(P)+): B1H58_18880; glutamate synthase (NADPH) large chain: B1H58_05205; glutamate synthase (NADPH) small chain: B1H58_05210.
* L-Glutamine + 2-Oxoglutarate => L-Glutamate. 2 L-Glutamate + NADP+ <=> L-Glutamine + 2-Oxoglutarate + NADPH + H+ (R00114, EC 1.4.1.13). Catalysed by glutamate synthase (NADPH) large chain: B1H58_05205; glutamate synthase (NADPH) small chain: B1H58_05210.
* L-Glutamate => L-Glutamine. ATP + L-Glutamate + Ammonia <=> ADP + Orthophosphate + L-Glutamine (R00253, EC 6.3.1.2). Catalysed by glutamine synthetase: B1H58_07880.
* L-Glutamine => Ammonia + L-Glutamate. L-Glutamine + H2O <=> L-Glutamate + Ammonia (R00256, EC 3.5.1.2, 6.3.5.5). Catalysed by glutaminase: B1H58_17735; carbamoyl-phosphate synthase large subunit: carB (B1H58_03720); carbamoyl-phosphate synthase small subunit: B1H58_03725.
* L-Glutamine => Carbamoyl phosphate. 2 ATP + L-Glutamine + HCO3- + H2O <=> 2 ADP + Orthophosphate + L-Glutamate + Carbamoyl phosphate (R00575, EC 6.3.5.5). Catalysed by carbamoyl-phosphate synthase large subunit: carB; carbamoyl-phosphate synthase small subunit: B1H58_03725.
* 2-Oxoglutaramate => 2-Oxoglutarate. 2-Oxoglutaramate + H2O <=> 2-Oxoglutarate + Ammonia (R00269, EC 3.5.1.3). Catalysed by omega-amidase: B1H58_02720.
* L-Glutamine => D-Glucosamine 6-phosphate. L-Glutamine + D-Fructose 6-phosphate <=> L-Glutamate + D-Glucosamine 6-phosphate (R00768, EC 2.6.1.16). Catalysed by glutamine---fructose-6-phosphate transaminase (isomerizing): B1H58_07635.
* L-Glutamine => 5-Phosphoribosylamine. 5-Phosphoribosylamine + Diphosphate + L-Glutamate <=> L-Glutamine + 5-Phospho-alpha-D-ribose 1-diphosphate + H2O (R01072, EC 2.4.2.14). Catalysed by amidophosphoribosyltransferase: B1H58_13475.
* (S)-1-Pyrroline-5-carboxylate <=> L-Glutamate. (S)-1-Pyrroline-5-carboxylate + NAD+ + 2 H2O <=> L-Glutamate + NADH + H+ (R00707, EC 1.2.1.88). Catalysed by RHH-type transcriptional regulator, proline utilization regulon repressor / proline dehydrogenase / delta 1-pyrroline-5-carboxylate dehydrogenase: putA (B1H58_15760).
* (S)-1-Pyrroline-5-carboxylate <=> L-Glutamate. (S)-1-Pyrroline-5-carboxylate + NADP+ + 2 H2O <=> L-Glutamate + NADPH + H+ (R00708, EC 1.2.1.88). Catalysed by RHH-type transcriptional regulator, proline utilization regulon repressor / proline dehydrogenase / delta 1-pyrroline-5-carboxylate dehydrogenase: putA.
* L-Alanine <=> Pyruvate. L-Alanine + 2-Oxoglutarate <=> Pyruvate + L-Glutamate (R00258, EC 2.6.1.2). Catalysed by alanine-synthesizing transaminase: B1H58_13640.
* 2-Oxosuccinamate => Oxaloacetate. 2-Oxosuccinamate + H2O <=> Oxaloacetate + Ammonia (R00348, EC 3.5.1.3). Catalysed by omega-amidase: B1H58_02720.
* L-Aspartate <=> Oxaloacetate. L-Aspartate + 2-Oxoglutarate <=> Oxaloacetate + L-Glutamate (R00355, EC 2.6.1.1). Catalysed by aspartate aminotransferase: B1H58_00110.
* L-Aspartate => Oxaloacetate. L-Aspartate + H2O + Oxygen <=> Oxaloacetate + Ammonia + Hydrogen peroxide (R00357, EC 1.4.3.16). Catalysed by L-aspartate oxidase: B1H58_12280.
* L-Asparagine => L-Aspartate. L-Asparagine + H2O <=> L-Aspartate + Ammonia (R00485, EC 3.5.1.1). Catalysed by L-asparaginase: B1H58_16650; L-asparaginase / beta-aspartyl-peptidase: B1H58_00500.
* L-Aspartate => Fumarate. L-Aspartate <=> Fumarate + Ammonia (R00490, EC 4.3.1.1). Catalysed by aspartate ammonia-lyase: B1H58_09775.
* L-Aspartate <=> D-Aspartate (R00491, EC 5.1.1.13). Catalysed by aspartate racemase: B1H58_19425.
* L-Aspartate <=> L-Asparagine. ATP + L-Aspartate + L-Glutamine + H2O <=> AMP + Diphosphate + L-Asparagine + L-Glutamate (R00578, EC 6.3.5.4). Catalysed by asparagine synthase (glutamine-hydrolysing): asnB (B1H58_01280).
* L-Aspartate => N6-(1,2-Dicarboxyethyl)-AMP. GTP + IMP + L-Aspartate <=> GDP + Orthophosphate + N6-(1,2-Dicarboxyethyl)-AMP (R01135, EC 6.3.4.4). Catalysed by adenylosuccinate synthase: B1H58_09965.
* N6-(1,2-Dicarboxyethyl)-AMP => Fumarate. N6-(1,2-Dicarboxyethyl)-AMP <=> Fumarate + AMP (R01083, EC 4.3.2.2). Catalysed by adenylosuccinate lyase: B1H58_19580.
* L-Aspartate => N-Carbamoyl-L-aspartate. Carbamoyl phosphate + L-Aspartate <=> Orthophosphate + N-Carbamoyl-L-aspartate (R01397, EC 2.1.3.2). Catalysed by aspartate carbamoyltransferase catalytic subunit: B1H58_04900; aspartate carbamoyltransferase regulatory subunit: B1H58_04905.
* L-Aspartate => N-(L-Arginino)succinate. ATP + L-Citrulline + L-Aspartate <=> AMP + Diphosphate + N-(L-Arginino)succinate (R01954, EC 6.3.4.5). Catalysed by argininosuccinate synthase: B1H58_08345.
* N-(L-Arginino)succinate => Fumarate. N-(L-Arginino)succinate <=> Fumarate + L-Arginine (R01086, EC 4.3.2.1). Catalysed by argininosuccinate lyase: B1H58_08350.

Name of this pathway: Alanine, aspartate and glutamate metabolism - Pantoea alhagi
KEGG pathway palh00250
Class: Metabolism > Amino acid metabolism
